NLGN3
Organism: Pan troglodytes

Ligands in cell-cell communication lists:
1. NRXN1: listed by ConnectomeDB2025; inferred from the human pair; PMID 17042500, 33758193
2. PTPRD: listed by ConnectomeDB2025; inferred from the human pair; PMID 33758193